Isoleucine, leucine, valine biosynthesis in Claveliimonas bilis c-25

Genome GCF_020892095.1 (Clostridia); 10 of 11 orthologous groups present.

- IlvA, Threonine deaminase (COG1171; EC 4.3.1.19): EUBC25_RS13375 (WP_230105977.1, 406 aa)
- IlvB, Acetolactate synthase large subunit (COG0028; EC 2.2.1.6): EUBC25_RS01495 (WP_230106492.1, 572 aa), EUBC25_RS12925 (WP_230105893.1, 555 aa)
- IlvH, Acetolactate synthase small subunit (COG0440; EC 2.2.1.6): EUBC25_RS00350 (WP_230106281.1, 185 aa), EUBC25_RS01490 (WP_230106491.1, 169 aa)
- IlvC, Ketol-acid reductoisomerase (COG0059; EC 1.1.1.86): EUBC25_RS00345 (WP_230106280.1, 339 aa), EUBC25_RS11170 (WP_230105560.1, 328 aa)
- IlvD, Dihydroxyacid dehydratase (COG0129; EC 4.2.1.9): EUBC25_RS12920 (WP_230105892.1, 556 aa)
- LeuA, Isopropylmalate synthase (COG0119; EC 2.3.3.13): EUBC25_RS02130 (WP_230106612.1, 526 aa), EUBC25_RS13380 (WP_230105978.1, 467 aa), EUBC25_RS13690 (WP_230106036.1, 662 aa)
- LeuC, 3-isopropylmalate dehydratase large subunit (COG0065; EC 4.2.1.33): EUBC25_RS03135 (WP_230106794.1, 424 aa)
- LeuD, 3-isopropylmalate dehydratase small subunit (COG0066; EC 4.2.1.33): EUBC25_RS03130 (WP_230106793.1, 163 aa)
- IlvE, Branched-chain amino acid aminotransferase (COG0115; EC 2.6.1.42): EUBC25_RS01485 (WP_230106490.1, 341 aa), EUBC25_RS08270 (WP_230105032.1, 279 aa)
- AspB, Alanine aminotransferase (COG0436; EC 2.6.1.2): EUBC25_RS03565 (WP_230106847.1, 404 aa), EUBC25_RS07655 (WP_230104927.1, 422 aa), EUBC25_RS09345 (WP_230105224.1, 399 aa), EUBC25_RS11625 (WP_230105645.1, 395 aa)
Not found in this genome: TyrB (COG1448)
